Thiamine diphosphate biosynthesis in Branchiostoma belcheri

Class: Cofactor biosynthesis. Proteins placed by automatic annotation (unreviewed entries).

Sub-pathway: thiamine diphosphate from thiamine
Step 1 of 1. Genes: LOC109475842 (A0A6P4Z6E3)
  thiamine + UTP = thiamine diphosphate + UMP + H(+) [RHEA:79423]
